Organism: Xaviernesmea oryzae. Proteins placed by automatic annotation (unreviewed entries).

Sub-pathway: FMN from riboflavin (ATP route)
Step 1 of 1: riboflavin kinase (EC 2.7.1.26); FAD synthase (EC 2.7.7.2). Genes: BJF93_18270 (A0A1Q9ATU4)
  riboflavin + ATP = FMN + ADP + H(+) [RHEA:14357]
  FMN + ATP + H(+) = FAD + diphosphate [RHEA:17237]

Pathway: FMN biosynthesis (cofactor biosynthesis) in Xaviernesmea oryzae.
